A KEGG organism pathway
Organism: Picosynechococcus sp. PCC 7002 (Prokaryotes > Bacteria > Cyanobacteriota > Picosynechococcus)
Genes are placed on KEGG's reference pathway by orthology. The organism may not use every step.

Reaction sequence 1 (genes listed for only part of it)
(1) Tetrahydrofolate <=> 5,10-Methylenetetrahydrofolate. 5,10-Methylenetetrahydrofolate + Glycine + H2O <=> Tetrahydrofolate + L-Serine (R00945, EC 2.1.2.1). Catalysed by glycine hydroxymethyltransferase: glyA (SYNPCC7002_A2430).
(2) 5,10-Methylenetetrahydrofolate <=> 5,10-Methenyltetrahydrofolate. 5,10-Methylenetetrahydrofolate + NADP+ <=> 5,10-Methenyltetrahydrofolate + NADPH (R01220, EC 1.5.1.5). Catalysed by methylenetetrahydrofolate dehydrogenase (NADP+) / methenyltetrahydrofolate cyclohydrolase: folD (SYNPCC7002_A0889).
(3) 5,10-Methenyltetrahydrofolate <=> 10-Formyltetrahydrofolate. 5,10-Methenyltetrahydrofolate + H2O <=> 10-Formyltetrahydrofolate + H+ (R01655, EC 3.5.4.9). Catalysed by methylenetetrahydrofolate dehydrogenase (NADP+) / methenyltetrahydrofolate cyclohydrolase: folD.
(4) 10-Formyltetrahydrofolate <=> Tetrahydrofolate. Reaction R00943. No gene is listed for this step.

Further reactions
  5-Methyltetrahydrofolate <=> Tetrahydrofolate. 5-Methyltetrahydrofolate + L-Homocysteine <=> Tetrahydrofolate + L-Methionine (R00946, EC 2.1.1.13). Catalysed by 5-methyltetrahydrofolate--homocysteine methyltransferase: metH (SYNPCC7002_A2466).
  Tetrahydrofolate <=> 5,10-Methylenetetrahydrofolate. [Protein]-S8-aminomethyldihydrolipoyllysine + Tetrahydrofolate <=> Dihydrolipoylprotein + 5,10-Methylenetetrahydrofolate + Ammonia (R04125, EC 2.1.2.10). Catalysed by glycine cleavage system T protein (aminomethyltransferase): gcvT (SYNPCC7002_A1703).
  5,10-Methylenetetrahydrofolate <=> Tetrahydrofolate. 5,10-Methylenetetrahydrofolate + dUMP + NADPH + H+ <=> Tetrahydrofolate + dTMP + NADP+ (R06613, EC 2.1.1.148). Catalysed by thymidylate synthase (FAD): thyX (SYNPCC7002_A1309).
  5,10-Methylenetetrahydrofolate => 5-Methyltetrahydrofolate. 5-Methyltetrahydrofolate + NAD+ <=> 5,10-Methylenetetrahydrofolate + NADH + H+ (R07168, EC 1.5.1.54). Catalysed by methylenetetrahydrofolate reductase (NADH): metF (SYNPCC7002_A0038).
  5,10-Methenyltetrahydrofolate => Folinic acid. Folinic acid <=> 5,10-Methenyltetrahydrofolate + H2O (R02300, EC 2.1.2.10). Catalysed by glycine cleavage system T protein (aminomethyltransferase): gcvT.
  Folinic acid => 5,10-Methenyltetrahydrofolate. ATP + Folinic acid + H+ <=> ADP + Orthophosphate + 5,10-Methenyltetrahydrofolate (R02301, EC 6.3.3.2). Catalysed by 5-formyltetrahydrofolate cyclo-ligase: SYNPCC7002_A1235, SYNPCC7002_A2432.
  5,10-Methenyltetrahydrofolate => Tetrahydrofolate. 5'-Phosphoribosylglycinamide + 5,10-Methenyltetrahydrofolate + H2O <=> 5'-Phosphoribosyl-N-formylglycinamide + Tetrahydrofolate (R04326, EC 2.1.2.2). Catalysed by phosphoribosylglycinamide formyltransferase 1: purN (SYNPCC7002_A0007).
  10-Formyltetrahydrofolate => Tetrahydrofolate. 10-Formyltetrahydrofolate + H2O <=> Formate + Tetrahydrofolate (R00944, EC 3.5.1.10). Catalysed by formyltetrahydrofolate deformylase: purU (SYNPCC7002_A1006).
  10-Formyltetrahydrofolate => Tetrahydrofolate. L-Methionyl-tRNA + 10-Formyltetrahydrofolate <=> Tetrahydrofolate + N-Formylmethionyl-tRNA (R03940, EC 2.1.2.9). Catalysed by methionyl-tRNA formyltransferase: fmt (SYNPCC7002_A1653).
  10-Formyltetrahydrofolate <=> Tetrahydrofolate. 10-Formyltetrahydrofolate + 5'-Phosphoribosylglycinamide <=> Tetrahydrofolate + 5'-Phosphoribosyl-N-formylglycinamide (R04325, EC 2.1.2.2). Catalysed by phosphoribosylglycinamide formyltransferase 1: purN.
  10-Formyltetrahydrofolate <=> Tetrahydrofolate. 10-Formyltetrahydrofolate + 1-(5'-Phosphoribosyl)-5-amino-4-imidazolecarboxamide <=> Tetrahydrofolate + 1-(5'-Phosphoribosyl)-5-formamido-4-imidazolecarboxamide (R04560, EC 2.1.2.3). Catalysed by phosphoribosylaminoimidazolecarboxamide formyltransferase / IMP cyclohydrolase: purH (SYNPCC7002_A1691).

The pathway described above: One carbon pool by folate - Picosynechococcus sp. PCC 7002
KEGG pathway syp00670
Class: Metabolism > Metabolism of cofactors and vitamins

Modules complete in this genome
  Glycine cleavage system (M00621)
